Organism: Marine Group I thaumarchaeote SCGC AAA799-D11. Proteins placed by automatic annotation (unreviewed entries).

Other members. Genes: glyA (AAA799D11_01733, A0A087RLL9)

Pathway: glycine biosynthesis (amino-acid biosynthesis) in Marine Group I thaumarchaeote SCGC AAA799-D11.
